Pathway: Ovarian steroidogenesis - Meriones unguiculatus (Mongolian gerbil)
KEGG pathway mun04913
Organism: Meriones unguiculatus (Mongolian gerbil) (Eukaryotes > Animals > Mammals > Rodents)
Genes are placed on KEGG's reference pathway by orthology. The organism may not use every step.
Class: Organismal Systems > Endocrine system

The ovarian steroids, 17-beta estradiol (E2) and progesterone (P4), are critical for normal uterine function, establishment and maintenance of pregnancy, and mammary gland development. Furthermore, the local effects that are essential for normal ovarian physiology are dependent on the endocrine, paracrine, and autocrine actions of E2, P4, and androgens. In most mammals (including humans and mice), ovarian steroidogenesis occurs according to the two-cell/two-gonadotropin theory. This theory describes how granulosa and theca cells work together to make the ovarian steroids. Theca cells respond to LH signaling by increasing the expression of enzymes necessary for the conversion of cholesterol to androgens, such as androstenedione (A) and testosterone (T). Granulosa cells respond to FSH signaling by increasing the expression of enzymes necessary for the conversion of theca-derived androgens into estrogens (E2 and estrone).

## Interactions and regulation (reference wiring, genes placed by orthology)
- Key: -> activation, -| inhibition, => induced expression, =| repressed expression, --- binding, -+- dissociation, ..> indirect effect, -/- lost interaction, ... state change.
- Cga/Lhb -> Lhcgr
- Lhcgr -> 110563608 [GNAS]
- 110563608 [GNAS] -> Adcy1 group (Adcy1, Adcy2, Adcy3, Adcy4, Adcy5, Adcy6, Adcy7, Adcy8, Adcy9); Pla2g4a group (Pla2g4a, Pla2g4b, Pla2g4e, Pla2g4d, Pla2g4f)
- Adcy1 group -> 3',5'-Cyclic AMP
- 3',5'-Cyclic AMP -> Prkaca/Prkacb/110564555 [PKA]; Pla2g4a group; 110541320 [ACOT1_2_4] group (110541320 [ACOT1_2_4], 110541321 [ACOT1_2_4], 110541323 [ACOT1_2_4], 110541324 [ACOT1_2_4], 110558884 [ACOT1_2_4])
- Prkaca/Prkacb/110564555 [PKA] => Star; 110556807 [CYP17A]; 110542496 [HSD3B] group (110542496 [HSD3B], 110543775 [HSD3B], 110544885 [HSD3B], 110544899 [HSD3B], 110563733 [HSD3B], 110563735 [HSD3B], 132656956 [HSD3B], 132656957 [HSD3B], 132656958 [HSD3B], 132656961 [HSD3B], 132656962 [HSD3B], 132656967 [HSD3B], 132657118 [HSD3B]) (indirect effect)
- Igf1 -> Igf1r
- Cga/Fshb -> Fshr
- Fshr -> 110563608 [GNAS]
- Prkaca/Prkacb/110564555 [PKA] => 110549466 [CYP19A]; Hsd17b2/110560700 [AKR1C3]; Hsd17b1/Hsd17b7 (indirect effect)

## Genes
- Hsd17b1 (110550921): 17-beta-hydroxysteroid dehydrogenase type 1 [K00044; EC 1.1.1.62]
- 110542496: 3 beta-hydroxysteroid dehydrogenase/Delta 5-->4-isomerase type 2-like [K00070; EC 1.1.1.145, 5.3.3.1]
- 110543775: NADPH-dependent 3-keto-steroid reductase Hsd3b5-like isoform X1 [K00070; EC 1.1.1.145, 5.3.3.1]
- 110544885: 3 beta-hydroxysteroid dehydrogenase/Delta 5-->4-isomerase type 6-like [K00070; EC 1.1.1.145, 5.3.3.1]
- 110544899: 3 beta-hydroxysteroid dehydrogenase/Delta 5-->4-isomerase type 1-like [K00070; EC 1.1.1.145, 5.3.3.1]
- 110563733: 3 beta-hydroxysteroid dehydrogenase/Delta 5-->4-isomerase type 1-like isoform X1 [K00070; EC 1.1.1.145, 5.3.3.1]
- 110563735: 3 beta-hydroxysteroid dehydrogenase/Delta 5-->4-isomerase type 1-like [K00070; EC 1.1.1.145, 5.3.3.1]
- 132656956: 3 beta-hydroxysteroid dehydrogenase/Delta 5-->4-isomerase type 1-like [K00070; EC 1.1.1.145, 5.3.3.1]
- 132656957: 3 beta-hydroxysteroid dehydrogenase/Delta 5-->4-isomerase type 2-like isoform X1 [K00070; EC 1.1.1.145, 5.3.3.1]
- 132656958: 3 beta-hydroxysteroid dehydrogenase/Delta 5-->4-isomerase type 6-like [K00070; EC 1.1.1.145, 5.3.3.1]
- 132656961: 3 beta-hydroxysteroid dehydrogenase/Delta 5-->4-isomerase type 2-like [K00070; EC 1.1.1.145, 5.3.3.1]
- 132656962: 3 beta-hydroxysteroid dehydrogenase/Delta 5-->4-isomerase type 6-like [K00070; EC 1.1.1.145, 5.3.3.1]
- 132656967: 3 beta-hydroxysteroid dehydrogenase/Delta 5-->4-isomerase type 1-like [K00070; EC 1.1.1.145, 5.3.3.1]
- 132657118: 3 beta-hydroxysteroid dehydrogenase/Delta 5-->4-isomerase type 1-like [K00070; EC 1.1.1.145, 5.3.3.1]
- Alox5 (110563694): polyunsaturated fatty acid 5-lipoxygenase [K00461; EC 1.13.11.34]
- 110554825: cholesterol side-chain cleavage enzyme, mitochondrial [K00498; EC 1.14.15.6]
- 110556807: steroid 17-alpha-hydroxylase/17,20 lyase [K00512; EC 1.14.14.19, 1.14.14.32]
- 110541320: acyl-coenzyme A thioesterase 1 [K01068; EC 3.1.2.2]
- 110541321: peroxisomal succinyl-coenzyme A thioesterase isoform X1 [K01068; EC 3.1.2.2]
- 110541323: acyl-coenzyme A thioesterase 3 [K01068; EC 3.1.2.2]
- 110541324: acyl-coenzyme A thioesterase 5-like [K01068; EC 3.1.2.2]
- 110558884: acyl-coenzyme A thioesterase 1 [K01068; EC 3.1.2.2]
- 110560700: 3-alpha-hydroxysteroid dehydrogenase isoform X2 [K04119; EC 1.1.1.51, 1.1.1.188, 1.1.1.213, 1.1.1.357]
- Fshr (110552892): follicle stimulating hormone receptor [K04247]
- Lhcgr (110552899): lutropin-choriogonadotropic hormone receptor [K04248]
- Prkaca (110545842): cAMP-dependent protein kinase catalytic subunit alpha isoform X1 [K04345; EC 2.7.11.11]
- Prkacb (110555016): cAMP-dependent protein kinase catalytic subunit beta isoform X1 [K04345; EC 2.7.11.11]
- 110564555: cGMP-dependent protein kinase 1 [K04345; EC 2.7.11.11]
- Ins (110547298): insulin [K04526]
- 110563608: guanine nucleotide-binding protein G(s) subunit alpha [K04632]
- Igf1r (110547261): insulin-like growth factor 1 receptor isoform X1 [K05087; EC 2.7.10.1]
- Fshb (110557229): follitropin subunit beta [K05250]
- Igf1 (110561622): insulin-like growth factor I isoform X5 [K05459]
- Bmp15 (110541772): bone morphogenetic protein 15 [K05498]
- 110558545: cytochrome P450 1A1 [K07408; EC 1.14.14.1]
- 110547086: cytochrome P450 1B1 [K07410; EC 1.14.14.1]
- 110560670: cytochrome P450 2J3-like isoform X1 [K07418; EC 1.14.14.1, 1.14.14.73, 1.14.14.74, 1.14.14.75]
- 110560674: cytochrome P450 2J4-like [K07418; EC 1.14.14.1, 1.14.14.73, 1.14.14.74, 1.14.14.75]
- 110560675: cytochrome P450 2J4-like isoform X2 [K07418; EC 1.14.14.1, 1.14.14.73, 1.14.14.74, 1.14.14.75]
- 110562464: cytochrome P450 2J6 isoform X1 [K07418; EC 1.14.14.1, 1.14.14.73, 1.14.14.74, 1.14.14.75]
- 110562465: cytochrome P450 2J4-like [K07418; EC 1.14.14.1, 1.14.14.73, 1.14.14.74, 1.14.14.75]
- 110562466: cytochrome P450 2J3-like isoform X1 [K07418; EC 1.14.14.1, 1.14.14.73, 1.14.14.74, 1.14.14.75]
- 110562514: cytochrome P450 2J4-like [K07418; EC 1.14.14.1, 1.14.14.73, 1.14.14.74, 1.14.14.75]
- 110549466: aromatase [K07434; EC 1.14.14.14]
- Adcy1 (110555169): adenylate cyclase type 1 [K08041; EC 4.6.1.1]
- Adcy2 (110550962): adenylate cyclase type 2 isoform X1 [K08042; EC 4.6.1.1]
- Adcy3 (110555185): adenylate cyclase type 3 isoform X3 [K08043; EC 4.6.1.1]
- Adcy4 (110556521): adenylate cyclase type 4 isoform X1 [K08044; EC 4.6.1.1]
- Adcy5 (110547229): adenylate cyclase type 5 [K08045; EC 4.6.1.1]
- Adcy6 (110559444): adenylate cyclase type 6 isoform X2 [K08046; EC 4.6.1.1]
- Adcy7 (110560723): adenylate cyclase type 7 isoform X1 [K08047; EC 4.6.1.1]
- Adcy8 (110561696): adenylate cyclase type 8 isoform X1 [K08048; EC 4.6.1.1]
- Adcy9 (110545944): adenylate cyclase type 9 isoform X1 [K08049; EC 4.6.1.1]
- Lhb (110560650): lutropin subunit beta [K08521]
- Cga (110551855): glycoprotein hormones alpha chain [K08522]
- Ptgs2 (110553489): prostaglandin G/H synthase 2 [K11987; EC 1.14.99.1]
- Ldlr (110552462): low-density lipoprotein receptor isoform X1 [K12473]
- Hsd17b2 (110550260): 17-beta-hydroxysteroid dehydrogenase type 2 [K13368; EC 1.1.1.62, 1.1.1.239]
- Hsd17b7 (110550630): 3-keto-steroid reductase/17-beta-hydroxysteroid dehydrogenase 7 isoform X6 [K13373; EC 1.1.1.62, 1.1.1.270]
- Scarb1 (110554560): scavenger receptor class B member 1 isoform X1 [K13885]
- Pla2g4a (110553491): cytosolic phospholipase A2 isoform X1 [K16342; EC 3.1.1.4]
- Pla2g4b (110554755): cytosolic phospholipase A2 beta isoform X2 [K16342; EC 3.1.1.4]
- Pla2g4e (110554759): cytosolic phospholipase A2 epsilon isoform X2 [K16342; EC 3.1.1.4]
- Pla2g4d (110554765): LOW QUALITY PROTEIN: cytosolic phospholipase A2 delta [K16342; EC 3.1.1.4]
- Pla2g4f (110554773): cytosolic phospholipase A2 zeta isoform X1 [K16342; EC 3.1.1.4]
- Bmp6 (110546344): bone morphogenetic protein 6 [K16620]
- Star (110540823): steroidogenic acute regulatory protein, mitochondrial [K16931]
